One subsystem of AGORA2 Edwardsiella tarda EIB202, a genome-scale metabolic model of Edwardsiella tarda EIB202, version 2.01: 3 reactions and 5 genes.

- L-ascorbate-6-phosphate + H2O => 3-keto-L-gulonate-6-phosphate + H+ in the cytosol. L-ascorbate 6-phosphate lactonase (EC 3.1.1.-), encoded by ETAE_RS15355.
- D-Galactarate => 5-Dehydro-4-deoxy-D-glucarate + H2O in the cytosol. galactarate dehydratase (EC 4.2.1.42), encoded by ETAE_RS00465 or WP_012846985.1.
- L-gulono-1,4-lactone + H2O <=> L-gulonate + H+ in the cytosol. L-Gulono-1,4-lactone lactonohydrolase, encoded by arfB [WP_012847633.1] or pth [WP_012848253.1].

Genes: ETAE_RS15355, ETAE_RS00465, WP_012846985.1, arfB, pth

Subsystem: Ascorbate and aldarate metabolism